Quorum sensing - Catellatospora sp. IY07-71
KEGG pathway cati02024
Organism: Catellatospora sp. IY07-71 (Prokaryotes > Bacteria > Actinomycetota > Catellatospora)
Projected from a reference pathway through KEGG orthologs, so not all of it need apply to this organism.
Class: Cellular Processes > Cellular community - prokaryotes

Genes
- CS0771_72930: anthranilate synthase component I [K01657; EC 4.1.3.27]
- CS0771_48220: hypothetical protein [K08642; EC 3.4.24.-]
- aroF (CS0771_74120): phospho-2-dehydro-3-deoxyheptonate aldolase [K01626; EC 2.5.1.54]
- CS0771_25760: phospho-2-dehydro-3-deoxyheptonate aldolase [K01626; EC 2.5.1.54]
- phzE1 (CS0771_71150): phenazine-specific anthranilate synthase component I [K13063; EC 2.6.1.86]
- CS0771_32980: hypothetical protein [K06998; EC 5.3.3.17]
- CS0771_46790: DNA-binding response regulator [K07667]
- CS0771_65060: DNA-binding response regulator [K07667]
- CS0771_15050: hypothetical protein [K01999]
- CS0771_68690: hypothetical protein [K01999]
- CS0771_72670: putative ABC transporter/extracellular ligand-binding receptor [K01999]
- livK (CS0771_76050): ABC transporter substrate-binding protein [K01999]
- CS0771_76540: branched chain amino acid ABC transporter substrate-binding protein [K01999]
- CS0771_13780: hypothetical protein [K01999]
- CS0771_17470: ABC transporter substrate-binding protein [K01999]
- CS0771_18490: branched-chain amino acid ABC transporter [K01999]
- CS0771_31610: branched chain amino acid ABC transporter substrate-binding protein [K01999]
- CS0771_36440: ABC transporter permease [K01999]
- CS0771_36900: branched chain amino acid ABC transporter substrate-binding protein [K01999]
- CS0771_72660: branched-chain amino acid ABC transporter permease [K01997]
- livH_2 (CS0771_76070): branched-chain amino acid ABC transporter permease [K01997]
- livH_1 (CS0771_17500): branched-chain amino acid ABC transporter permease [K01997]
- CS0771_36450: branched-chain amino acid ABC transporter permease [K01997]
- CS0771_72650: branched-chain amino acid ABC transporter permease [K01998]
- livM (CS0771_76060): branched-chain amino acid ABC transporter permease [K01998]
- CS0771_17510: branched-chain amino acid ABC transporter permease [K01998]
- CS0771_36460: branched-chain amino acid ABC transporter permease [K01998]
- CS0771_72640: ABC transporter ATP-binding protein [K01995]
- livG (CS0771_76090): ABC transporter ATP-binding protein [K01995]
- CS0771_17480: ABC transporter ATP-binding protein [K01995]
- CS0771_36420: ABC transporter ATP-binding protein [K01995]
- CS0771_62930: ABC transporter ATP-binding protein [K01996]
- livF_1 (CS0771_72630): ABC transporter ATP-binding protein [K01996]
- livF_2 (CS0771_76080): ABC transporter ATP-binding protein [K01996]
- CS0771_17490: ABC transporter ATP-binding protein [K01996]
- CS0771_36430: ABC transporter ATP-binding protein [K01996]
- CS0771_24860: hypothetical protein [K13075; EC 3.1.1.81]
- CS0771_49500: hypothetical protein [K01728; EC 4.2.2.2]
- CS0771_62740: hypothetical protein [K01728; EC 4.2.2.2]
- CS0771_68410: hypothetical protein [K01728; EC 4.2.2.2]
- pel (CS0771_20230): pectate lyase [K01728; EC 4.2.2.2]
- CS0771_20240: hypothetical protein [K01728; EC 4.2.2.2]
- CS0771_20260: hypothetical protein [K01728; EC 4.2.2.2]
- CS0771_26150: hypothetical protein [K01728; EC 4.2.2.2]
- CS0771_26160: hypothetical protein [K01728; EC 4.2.2.2]
- CS0771_28800: pectate lyase [K01728; EC 4.2.2.2]
- CS0771_47740: hypothetical protein [K20276]
- fadD_2 (CS0771_41490): long-chain-fatty-acid--CoA ligase [K01897; EC 6.2.1.3]
- CS0771_57990: O-succinylbenzoic acid--CoA ligase [K01897; EC 6.2.1.3]
- CS0771_73040: AMP-dependent synthetase [K01897; EC 6.2.1.3]
- CS0771_73150: AMP-dependent synthetase [K01897; EC 6.2.1.3]
- CS0771_74330: long-chain-fatty-acid--CoA ligase [K01897; EC 6.2.1.3]
- CS0771_75930: AMP-dependent synthetase [K01897; EC 6.2.1.3]
- fadD_1 (CS0771_08540): long-chain acyl-CoA synthetase [K01897; EC 6.2.1.3]
- fnr_2 (CS0771_70500): Crp/Fnr family transcriptional regulator [K10914]
- CS0771_74200: putative Crp/Fnr-family transriptional regulator [K10914]
- fnr_1 (CS0771_10940): Crp/Fnr family transcriptional regulator [K10914]
- CS0771_43860: hypothetical protein [K01218; EC 3.2.1.78]
- CS0771_62390: hypothetical protein [K01218; EC 3.2.1.78]
- CS0771_27670: hypothetical protein [K01218; EC 3.2.1.78]
- ribA_3 (CS0771_75420): GTP cyclohydrolase II [K01497; EC 3.5.4.25]
- ribA_1 (CS0771_02060): GTP cyclohydrolase II [K01497; EC 3.5.4.25]
- CS0771_37160: putative bifunctional riboflavin biosynthesis protein RibG [K11752; EC 3.5.4.26, 1.1.1.193]
- CS0771_19150: membrane protein [K09936]
- CS0771_05860: peptide ABC transporter substrate-binding protein [K15580]
- CS0771_06130: peptide ABC transporter substrate-binding protein [K15580]
- CS0771_05870: ABC transporter permease [K15581]
- CS0771_06120: ABC transporter permease [K15581]
- CS0771_05880: ABC transporter permease [K15582]
- CS0771_06110: peptide ABC transporter permease [K15582]
- CS0771_05890: ABC transporter ATP-binding protein [K15583]
- CS0771_06100: ABC transporter ATP-binding protein [K15583]
- CS0771_05900: ABC transporter ATP-binding protein [K10823]
- CS0771_06090: ABC transporter ATP-binding protein [K10823]
- CS0771_42990: peptide ABC transporter substrate-binding protein [K02035]
- CS0771_47200: hypothetical protein [K02035]
- CS0771_72160: ABC transporter substrate-binding protein [K02035]
- CS0771_11240: ABC transporter substrate-binding protein [K02035]
- CS0771_11290: peptide ABC transporter substrate-binding protein [K02035]
- CS0771_19460: ABC transporter [K02035]
- CS0771_26500: peptide ABC transporter substrate-binding protein [K02035]
- CS0771_43000: peptide ABC transporter permease [K02033]
- CS0771_47210: peptide ABC transporter [K02033]
- CS0771_11280: ABC transporter permease [K02033]
- CS0771_19450: ABC transporter permease [K02033]
- CS0771_26510: ABC transporter permease [K02033]
- CS0771_43010: peptide ABC transporter ATP-binding protein [K02031]
- CS0771_47220: peptide ABC transporter permease [K02034]
- CS0771_11300: peptide ABC transporter permease [K02034]
- CS0771_19440: peptide ABC transporter permease [K02034]
- CS0771_26520: ABC transporter permease [K02034]
- CS0771_11270: dipeptide/oligopeptide/nickel ABC transporter ATP-binding protein [K02031]
- CS0771_19420: dipeptide/oligopeptide/nickel ABC transporter ATP-binding protein [K02031]
- CS0771_26530: dipeptide/oligopeptide/nickel ABC transporter ATP-binding protein [K02031]
- oppD (CS0771_47230): ABC transporter ATP-binding protein [K02031]
- CS0771_43020: dipeptide/oligopeptide/nickel ABC transporter ATP-binding protein [K02032]
- CS0771_11260: hypothetical protein [K02032]
- CS0771_19430: dipeptide/oligopeptide/nickel ABC transporter ATP-binding protein [K02032]
- CS0771_13020: hypothetical protein [K03217]
- yidC (CS0771_27630): protein translocase component YidC [K03217]
- CS0771_12050: hypothetical protein [K14645; EC 3.4.21.-]
- CS0771_12080: hypothetical protein [K14645; EC 3.4.21.-]
- CS0771_07340: hypothetical protein [K03073]
- CS0771_72150: hypothetical protein [K03075]
- secY (CS0771_06990): protein translocase subunit SecY [K03076]
- CS0771_36550: hypothetical protein [K03210]
- secA2 (CS0771_48830): protein translocase subunit SecA 2 [K03070; EC 7.4.2.8]
- secA (CS0771_04210): protein translocase subunit SecA [K03070; EC 7.4.2.8]
- CS0771_23430: hypothetical protein [K03110]
- ffh (CS0771_23480): signal recognition particle protein [K03106; EC 3.6.5.4]
